A KEGG organism pathway
Organism: Corynebacterium flavescens (Prokaryotes > Bacteria > Actinomycetota > Corynebacterium)
The steps and any description are KEGG's general ones. This genome's genes are matched to them by orthology.

## Genes
  CFLV_09590: single-stranded DNA-binding protein [K03111]
  CFLV_12270: single-stranded DNA-binding protein [K03111]
  CFLV_00015: recombinase RecF [K03629]
  CFLV_08915: DNA recombination protein RecO [K03584]
  CFLV_01210: recombinase RecR [K06187]
  CFLV_07420: recombinase RecA [K03553]
  CFLV_05725: DNA polymerase I [K02335; EC 2.7.7.7]
  CFLV_06970: ATP-dependent DNA helicase RuvA [K03550]
  CFLV_06965: ATP-dependent DNA helicase RuvB [K03551; EC 5.6.2.4]
  CFLV_05655: ATP-dependent DNA helicase [K03655; EC 5.6.2.4]
  CFLV_08120: DNA polymerase III subunit alpha [K02337; EC 2.7.7.7]
  CFLV_00010: DNA polymerase III subunit beta [K02338; EC 2.7.7.7]
  CFLV_01200: DNA polymerase III subunit gamma/tau [K02343; EC 2.7.7.7]
  CFLV_09175: hypothetical protein [K02340; EC 2.7.7.7]
  CFLV_01545: DNA polymerase III subunit delta' [K02341; EC 2.7.7.7]
  CFLV_05275: DNA polymerase III subunit epsilon [K02342; EC 2.7.7.7]
  CFLV_05440: DNA polymerase III subunit epsilon [K02342; EC 2.7.7.7]
  CFLV_08080: DNA polymerase III subunit epsilon [K02342; EC 2.7.7.7]
  CFLV_06720: primosome assembly protein PriA [K04066; EC 5.6.2.4]

This pathway is Homologous recombination - Corynebacterium flavescens.
KEGG pathway cfc03440
Class: Genetic Information Processing > Replication and repair
